EMBL GEMs Nocardia crassostreae NBRC 100342: Glycolysis / Gluconeogenesis
Organism: Nocardia crassostreae NBRC 100342
20 reactions and 35 genes.
The model file names no subsystems; reactions are grouped by the subsystem or pathway that their identifiers have in BiGG, VMH, KEGG or MetaCyc, so a group may be only a fragment of its pathway.

reaction | equation | compartment | EC | gene rule | PMID
Alcohol dehydrogenase (ethanol, NADP) | Ethanol + NADP+ ⇌ Acetaldehyde + H+ + NADPH | cytosol | 1.1.1.1, 1.1.1.184, 1.1.1.2 | WP_067542163.1 or WP_067543345.1 or WP_067549134.1 | -
Enolase | D-Glycerate 2-phosphate ⇌ H2O + Phosphoenolpyruvate | cytosol | 4.2.1.11 | WP_067533790.1 | -
Pyruvate kinase | ADP + H+ + Phosphoenolpyruvate → ATP + Pyruvate | cytosol | 2.7.1.40 | WP_067538172.1 or WP_084529972.1 | -
Phosphoenolpyruvate synthase | ATP + H2O + Pyruvate → AMP + 2 H+ + Phosphoenolpyruvate + Phosphate | cytosol | 2.7.9.2 | WP_067537088.1 or WP_084528815.1 or WP_084529181.1 | -
Glycine-cleavage complex | NAD+ + Dihydrolipolprotein → H+ + NADH + Lipoylprotein | cytosol | 1.8.1.4 | WP_067535497.1 or (WP_067538559.1 and WP_067544105.1) | -
Hexokinase (D-glucose:ATP) | ATP + D-Glucose → ADP + D-Glucose 6-phosphate + H+ | cytosol | 2.7.1.2 | WP_067535155.1 or WP_067543254.1 or WP_067547330.1 | -
Glucose-6-phosphate isomerase | D-Glucose 6-phosphate ⇌ D-Fructose 6-phosphate | cytosol | 5.3.1.9 | WP_067533402.1 | -
Phosphofructokinase | ATP + D-Fructose 6-phosphate → ADP + D-Fructose 1,6-bisphosphate + H+ | cytosol | 2.7.1.11 | WP_067538006.1 and WP_067544617.1 | -
Fructose-bisphosphate aldolase | D-Fructose 1,6-bisphosphate ⇌ Dihydroxyacetone phosphate + Glyceraldehyde 3-phosphate | cytosol | 4.1.2.13 | WP_067546771.1 | -
Triose-phosphate isomerase | Dihydroxyacetone phosphate ⇌ Glyceraldehyde 3-phosphate | cytosol | 5.3.1.1 | WP_067545148.1 | -
Glyceraldehyde-3-phosphate dehydrogenase | Glyceraldehyde 3-phosphate + NAD+ + Phosphate ⇌ 3-Phospho-D-glyceroyl phosphate + H+ + NADH | cytosol | 1.2.1.59 | WP_067541742.1 or WP_067545153.1 | -
Phosphoglycerate kinase | 3-Phospho-D-glycerate + ATP ⇌ 3-Phospho-D-glyceroyl phosphate + ADP | cytosol | 2.7.2.3 | WP_067545150.1 | -
Fructose-bisphosphatase | D-Fructose 1,6-bisphosphate + H2O → D-Fructose 6-phosphate + Phosphate | cytosol | 3.1.3.11 | WP_067534347.1 or WP_067538524.1 | -
PEPCK re | GTP + Oxaloacetate → CO2 + GDP + Phosphoenolpyruvate | cytosol | 4.1.1.32 | WP_067533090.1 | -
Phosphoglycerate mutase | D-Glycerate 2-phosphate ⇌ 3-Phospho-D-glycerate | cytosol | 5.4.2.12 | WP_067532249.1 or WP_067534594.1 or WP_067543248.1 or WP_084528301.1 | -
1,4-alpha-glucan branching enzyme (glycogen -> bglycogen) | Glycogen → Branching glycogen | cytosol | 2.4.1.18 | WP_067549020.1 | -
Glycogen debranching enzyme (bglycogen -> glycogen) | Branching glycogen → Glycogen | cytosol | 2.4.1.18 | WP_067545755.1 | -
Glycogen phosphorylase | Glycogen + Phosphate → D-Glucose 1-phosphate | cytosol | - | WP_067549020.1 or WP_067549028.1 | -
Glucose-1-phosphate adenylyltransferase | ATP + D-Glucose 1-phosphate + H+ → ADPglucose + Diphosphate | cytosol | 2.7.7.27 | WP_067534591.1 or WP_084530063.1 | -
Glycogen synthase (ADPGlc) | ADPglucose → ADP + Glycogen + H+ | cytosol | 2.4.1.21 | - | -